AZW_EuGene.0200010417 targets
Micromonas sp, PlantRegMap

Method: promoter scan with the factor's binding motif, no further support

Genes with the motif in their promoter (522):
AZW_AZW_e_gw2.01.168.1, AZW_estExt_Genewise2.C_Chr_010531, AZW_estExt_Genewise2.C_Chr_010556, AZW_estExt_Genewise2Plus.C_Chr_010216, AZW_estExt_Genewise2Plus.C_Chr_010418, AZW_estExt_Genewise2Plus.C_Chr_170008, AZW_est_orfs.Chr_01_1099_3201048:1, AZW_est_orfs.Chr_01_1559_3202795:1, AZW_EuGene.0100010138, AZW_EuGene.0100010162, AZW_EuGene.0100010200, AZW_EuGene.0100010227, AZW_EuGene.0100010244, AZW_EuGene.0100010292, AZW_EuGene.0100010372, AZW_EuGene.0100010415, AZW_EuGene.0100010420, AZW_EuGene.0100010421, AZW_EuGene.0100010619, AZW_EuGene.0100010678, AZW_EuGene.0100010704, AZW_EuGene.0200010356, AZW_EuGene.0800010479, AZW_EuGene.1700010019, AZW_EuGene.1700010054,
AZW_PierreAnnot2.00022, AZW_PierreAnnot2.00086, AZW_PierreAnnot_CopG, AZW_PierreAnnot_Nsp1, AZW_PierreAnnot_PsaO, AZW_PierreAnnot_U1snrC, AZW_SAR_jgi_JGI_CBBB1601.fwd, ELI_EuGene.1600010020, estExt_fgenesh2_kg.C_Chr_010010, estExt_fgenesh2_kg.C_Chr_010012, estExt_fgenesh2_kg.C_Chr_010024, estExt_fgenesh2_kg.C_Chr_010026, estExt_fgenesh2_kg.C_Chr_010056, estExt_fgenesh2_kg.C_Chr_040019, estExt_fgenesh2_kg.C_Chr_070015, estExt_fgenesh2_pg.C_Chr_010115, estExt_fgenesh2_pg.C_Chr_030448, estExt_fgenesh2_pg.C_Chr_030473, estExt_fgenesh2_pg.C_Chr_040069, estExt_fgenesh2_pg.C_Chr_040296, estExt_fgenesh2_pg.C_Chr_050151, estExt_fgenesh2_pg.C_Chr_060446, estExt_fgenesh2_pg.C_Chr_110049, estExt_fgenesh2_pm.C_Chr_010109, estExt_fgenesh2_pm.C_Chr_010110,
estExt_fgenesh2_pm.C_Chr_010126, estExt_fgenesh2_pm.C_Chr_150034, estExt_fgenesh2_pm.C_Chr_170003, estExt_Genewise2.C_Chr_010334, estExt_Genewise2.C_Chr_010403, estExt_Genewise2.C_Chr_010463, estExt_Genewise2.C_Chr_010528, estExt_Genewise2.C_Chr_010539, estExt_Genewise2.C_Chr_010593, estExt_Genewise2.C_Chr_010620, estExt_Genewise2.C_Chr_010753, estExt_Genewise2.C_Chr_010952, estExt_Genewise2.C_Chr_040679, estExt_Genewise2.C_Chr_080322, estExt_Genewise2.C_Chr_080458, estExt_Genewise2.C_Chr_170020, estExt_Genewise2.C_Chr_170031, estExt_Genewise2Plus.C_Chr_010178, estExt_Genewise2Plus.C_Chr_010300, estExt_Genewise2Plus.C_Chr_010362, estExt_Genewise2Plus.C_Chr_010477, estExt_Genewise2Plus.C_Chr_010483, estExt_Genewise2Plus.C_Chr_010485, estExt_Genewise2Plus.C_Chr_010492, estExt_Genewise2Plus.C_Chr_010495,
estExt_Genewise2Plus.C_Chr_010578, estExt_Genewise2Plus.C_Chr_010595, estExt_Genewise2Plus.C_Chr_010693, estExt_Genewise2Plus.C_Chr_010791, estExt_Genewise2Plus.C_Chr_010796, estExt_Genewise2Plus.C_Chr_010800, estExt_Genewise2Plus.C_Chr_010869, estExt_Genewise2Plus.C_Chr_010958, estExt_Genewise2Plus.C_Chr_020301, estExt_Genewise2Plus.C_Chr_020327, estExt_Genewise2Plus.C_Chr_070469, estExt_Genewise2Plus.C_Chr_100570, estExt_Genewise2Plus.C_Chr_130337, estExt_Genewise2Plus.C_Chr_160324, est_cluster_kg.Chr_01__128__3202528:1, est_cluster_kg.Chr_01__151__3202441:2, est_cluster_kg.Chr_01__153__3199199:2, est_cluster_kg.Chr_01__158__3199129:1, est_cluster_kg.Chr_01__175__3200280:1, est_cluster_kg.Chr_01__182__3200761:1, est_cluster_kg.Chr_01__75__3200292:1, est_cluster_kg.Chr_01__82__3202305:2, est_cluster_kg.Chr_01__84__3200701:1, est_cluster_kg.Chr_01__92__3201909:1, est_cluster_kg.Chr_01__96__3202052:2,
est_cluster_kg.Chr_02__110__3200294:1, est_cluster_kg.Chr_03__111__3201951:1, est_cluster_kg.Chr_03__44__3201242:1, est_cluster_kg.Chr_04__26__3200402:1, est_cluster_kg.Chr_05__26__3200390:1, est_cluster_kg.Chr_05__38__3200595:1, est_cluster_kg.Chr_06__33__3199291:1, est_cluster_kg.Chr_07__90__3202001:2, est_cluster_kg.Chr_08__11__3199883:1, est_cluster_kg.Chr_08__60__3200959:1, est_cluster_kg.Chr_08__71__3200809:1, est_cluster_kg.Chr_10__39__3199471:2, est_cluster_kg.Chr_10__40__3200271:1, est_cluster_kg.Chr_11__105__3202435:2, est_cluster_kg.Chr_11__117__3200406:1, est_cluster_kg.Chr_13__33__3199094:1, est_cluster_kg.Chr_16__31__3201681:1, est_cluster_kg.Chr_17__4__3202462:1, est_cluster_kg.Chr_17__7__3199767:2, est_cluster_kg.Chr_17__8__3202121:1, est_orfs.Chr_01_1101_3199056:1, est_orfs.Chr_01_1195_3200096:1, est_orfs.Chr_01_1199_3200166:2, est_orfs.Chr_01_1200_3200166:1, est_orfs.Chr_01_1226_3200006:1,
est_orfs.Chr_01_1263_3200903:2, est_orfs.Chr_01_1283_3202305:1, est_orfs.Chr_01_1315_3202405:1, est_orfs.Chr_01_1377_3199626:1, est_orfs.Chr_01_1382_3200622:1, est_orfs.Chr_01_1396_3202779:2, est_orfs.Chr_01_1413_3199545:4, est_orfs.Chr_01_1437_3199295:2, est_orfs.Chr_01_1442_3199919:2, est_orfs.Chr_01_1443_3201963:5, est_orfs.Chr_01_1483_3199645:1, est_orfs.Chr_01_1489_3202368:31, est_orfs.Chr_01_1569_3202171:1, est_orfs.Chr_01_1573_3201513:2, est_orfs.Chr_01_1576_3201236:1, est_orfs.Chr_01_1599_3199304:1, est_orfs.Chr_01_1613_3202967:2, est_orfs.Chr_01_1616_3199877:1, est_orfs.Chr_01_1617_3202708:1, est_orfs.Chr_01_1625_3199199:1, est_orfs.Chr_01_1642_3200102:3, est_orfs.Chr_01_1660_3200275:1, est_orfs.Chr_01_1692_3200138:1, est_orfs.Chr_01_1702_3200143:1, est_orfs.Chr_01_1704_3202014:1,
est_orfs.Chr_01_1721_3202237:1, est_orfs.Chr_01_1724_3199385:1, est_orfs.Chr_01_1742_3199652:2, est_orfs.Chr_01_1753_3203171:1, est_orfs.Chr_02_4033_3200241:1, est_orfs.Chr_03_2124_3200061:1, est_orfs.Chr_05_221_3203361:1, est_orfs.Chr_06_4187_3203163:1, est_orfs.Chr_17_3065_3199710:1, est_orfs.Chr_17_3073_3199040:1, est_orfs.Chr_17_3075_3200197:1, est_orfs.Chr_17_3089_3203204:1, est_orfs.Chr_17_3090_3200429:1, est_orfs.Chr_17_3094_3201384:1, est_orfs.Chr_17_3101_3201568:1, est_orfs.Chr_17_3104_3199124:3, est_orfs.Chr_17_3110_3202943:2, est_orfs.Chr_17_3114_3199660:1, EuGene.0100010132, EuGene.0100010147, EuGene.0100010152, EuGene.0100010160, EuGene.0100010161, EuGene.0100010165, EuGene.0100010173,
EuGene.0100010177, EuGene.0100010185, EuGene.0100010209, EuGene.0100010219, EuGene.0100010224, EuGene.0100010232, EuGene.0100010233, EuGene.0100010248, EuGene.0100010252, EuGene.0100010259, EuGene.0100010265, EuGene.0100010266, EuGene.0100010275, EuGene.0100010279, EuGene.0100010287, EuGene.0100010288, EuGene.0100010291, EuGene.0100010294, EuGene.0100010295, EuGene.0100010303, EuGene.0100010313, EuGene.0100010319, EuGene.0100010323, EuGene.0100010324, EuGene.0100010330,
EuGene.0100010359, EuGene.0100010363, EuGene.0100010365, EuGene.0100010384, EuGene.0100010387, EuGene.0100010390, EuGene.0100010391, EuGene.0100010400, EuGene.0100010401, EuGene.0100010402, EuGene.0100010414, EuGene.0100010418, EuGene.0100010419, EuGene.0100010426, EuGene.0100010433, EuGene.0100010436, EuGene.0100010444, EuGene.0100010448, EuGene.0100010449, EuGene.0100010458, EuGene.0100010464, EuGene.0100010483, EuGene.0100010484, EuGene.0100010485, EuGene.0100010486,
EuGene.0100010490, EuGene.0100010497, EuGene.0100010498, EuGene.0100010508, EuGene.0100010527, EuGene.0100010531, EuGene.0100010539, EuGene.0100010541, EuGene.0100010545, EuGene.0100010549, EuGene.0100010552, EuGene.0100010574, EuGene.0100010575, EuGene.0100010578, EuGene.0100010586, EuGene.0100010591, EuGene.0100010600, EuGene.0100010602, EuGene.0100010611, EuGene.0100010618, EuGene.0100010622, EuGene.0100010630, EuGene.0100010659, EuGene.0100010660, EuGene.0100010674,
EuGene.0100010675, EuGene.0100010676, EuGene.0100010677, EuGene.0100010685, EuGene.0100010690, EuGene.0100010691, EuGene.0100010693, EuGene.0100010694, EuGene.0100010696, EuGene.0100010699, EuGene.0100010700, EuGene.0100010703, EuGene.0100010713, EuGene.0100010719, EuGene.0100010723, EuGene.0100010738, EuGene.0100010741, EuGene.0100010746, EuGene.0100010821, EuGene.0100010822, EuGene.0200010250, EuGene.0200010251, EuGene.0200010474, EuGene.0200010477, EuGene.0200010680,
EuGene.0200010810, EuGene.0300010061, EuGene.0300010170, EuGene.0300010225, EuGene.0300010226, EuGene.0300010239, EuGene.0300010373, EuGene.0300010438, EuGene.0300010477, EuGene.0300010660, EuGene.0300010708, EuGene.0300010843, EuGene.0300010854, EuGene.0400010016, EuGene.0400010209, EuGene.0400010210, EuGene.0400010394, EuGene.0400010470, EuGene.0400010481, EuGene.0400010683, EuGene.0400010693, EuGene.0400010694, EuGene.0400010698, EuGene.0400010699, EuGene.0400010756,
EuGene.0500010023, EuGene.0500010102, EuGene.0500010165, EuGene.0500010225, EuGene.0500010545, EuGene.0500010661, EuGene.0500010730, EuGene.0600010042, EuGene.0600010297, EuGene.0600010333, EuGene.0600010468, EuGene.0600010675, EuGene.0600010699, EuGene.0700010271, EuGene.0700010330, EuGene.0700010407, EuGene.0700010568, EuGene.0700010611, EuGene.0800010023, EuGene.0800010236, EuGene.0800010243, EuGene.0800010260, EuGene.0800010290, EuGene.0800010354, EuGene.0800010355,
EuGene.0800010406, EuGene.1000010152, EuGene.1000010378, EuGene.1000010379, EuGene.1000010443, EuGene.1000010530, EuGene.1100010015, EuGene.1100010273, EuGene.1100010411, EuGene.1100010493, EuGene.1200010133, EuGene.1200010199, EuGene.1200010314, EuGene.1200010380, EuGene.1300010143, EuGene.1300010144, EuGene.1300010164, EuGene.1300010300, EuGene.1300010425, EuGene.1400010142, EuGene.1400010187, EuGene.1400010266, EuGene.1400010378, EuGene.1500010189, EuGene.1500010264,
EuGene.1500010299, EuGene.1500010320, EuGene.1500010321, EuGene.1600010058, EuGene.1600010202, EuGene.1600010206, EuGene.1600010218, EuGene.1600010251, EuGene.1700010003, EuGene.1700010018, EuGene.1700010023, EuGene.1700010027, EuGene.1700010028, EuGene.1700010033, EuGene.1700010034, EuGene.1700010035, EuGene.1700010037, EuGene.1700010039, EuGene.1700010043, EuGene.1700010044, EuGene.1700010045, EuGene.1700010047, EuGene.1700010048, EuGene.1700010049, EuGene.1700010055,
EuGene.1700010058, EuGene.1700010060, EuGene.1700010063, EuGene.1700010065, EuGene.1700010068, EuGene.1700010069, EuGene.1700010073, EuGene.1700010074, EuGene.1700010078, EuGene.1700010079, EuGene.1700010088, EuGene.1700010089, EuGene.1700010092, EuGene.1700010096, e_gw2.01.1081.1, e_gw2.01.1120.1, e_gw2.01.1121.1, e_gw2.01.113.1, e_gw2.01.1132.1, e_gw2.01.189.1, e_gw2.01.239.1, e_gw2.01.277.1, e_gw2.01.39.1, e_gw2.01.477.1, e_gw2.01.482.1,
e_gw2.01.485.1, e_gw2.01.494.1, e_gw2.01.507.1, e_gw2.01.517.1, e_gw2.01.586.1, e_gw2.01.629.1, e_gw2.01.666.1, e_gw2.01.82.1, e_gw2.01.888.1, e_gw2.01.898.1, e_gw2.02.102.1, e_gw2.02.828.1, e_gw2.03.172.1, e_gw2.03.74.1, e_gw2.04.71.1, e_gw2.04.813.1, e_gw2.05.196.1, e_gw2.05.238.1, e_gw2.05.352.1, e_gw2.08.41.1, e_gw2.10.14.1, e_gw2.11.88.1, e_gw2.13.568.1, e_gw2.16.50.1, e_gw2.16.89.1,
e_gw2.17.11.1, e_gw2.17.16.1, e_gw2.17.24.1, e_gw2.17.35.1, fgenesh2_kg.C_Chr_01000047, fgenesh2_pg.C_Chr_01000102, fgenesh2_pg.C_Chr_01000104, fgenesh2_pg.C_Chr_02000508, fgenesh2_pg.C_Chr_03000510, fgenesh2_pg.C_Chr_03000545, fgenesh2_pg.C_Chr_04000221, fgenesh2_pg.C_Chr_04000305, fgenesh2_pg.C_Chr_05000111, fgenesh2_pg.C_Chr_05000266, fgenesh2_pg.C_Chr_05000300, fgenesh2_pg.C_Chr_07000174, fgenesh2_pg.C_Chr_07000297, fgenesh2_pg.C_Chr_07000360, fgenesh2_pg.C_Chr_08000092, fgenesh2_pg.C_Chr_08000153, fgenesh2_pg.C_Chr_08000178, fgenesh2_pg.C_Chr_08000259, fgenesh2_pg.C_Chr_11000310, fgenesh2_pg.C_Chr_16000054, fgenesh2_pg.C_Chr_16000191,
fgenesh2_pg.C_Chr_17000016, fgenesh2_pm.C_Chr_01000115, fgenesh2_pm.C_Chr_02000139, fgenesh2_pm.C_Chr_11000052, fgenesh2_pm.C_Chr_12000019, fgenesh2_pm.C_Chr_13000052, gw2.01.1065.1, gw2.01.579.1, gw2.01.674.1, gw2.07.573.1, gw2.07.607.1, gw2.09.117.1, gw2.10.139.1, gw2.10.170.1, gw2.11.640.1, gw2.13.21.1, gw2.13.212.1, gw2.13.343.1, gw2.13.406.1, gw2.16.363.1, MAE_estExt_Genewise2.C_Chr_010361, MSI_est_orfs.Chr_01_1131_3201953:1, MSI_EuGene.0100010219, MSI_EuGene.0100010241, MSI_EuGene.0100010272,
MSI_EuGene.0100010273, MSI_EuGene.0100010278, MSI_EuGene.0100010281, MSI_EuGene.0100010282, MSI_MAE_est_orfs.Chr_01_1120_3201372:1, MSI_PierreAnnot2.00017, MSI_PierreAnnot2.00065, MSI_PierreAnnot2.00088, MSI_PierreAnnot2.00108, MSI_PierreAnnot2.00136, MSI_PierreAnnot_Taf4, MSI_PVO_195820, PierreAnnot2.00010, PierreAnnot2.00014, PierreAnnot2.00021, PierreAnnot2.00025, PierreAnnot2.00036, PierreAnnot2.00058, PierreAnnot2.00071, PierreAnnot2.00076, PierreAnnot2.00079, PierreAnnot2.00092, PierreAnnot2.00095, PierreAnnot2.00106, PierreAnnot2.00114,
PierreAnnot_AtpB, PierreAnnot_Caf1, PierreAnnot_Ccd1, PierreAnnot_ClpP1, PierreAnnot_Ddx49, PierreAnnot_Dxs, PierreAnnot_Hec1, PierreAnnot_If4E, PierreAnnot_IleS, PierreAnnot_Lag1, PierreAnnot_Mak16, PierreAnnot_MapK, PierreAnnot_Ntr21, PierreAnnot_Rpc3, PierreAnnot_Tim, PierreAnnot_UhpC, PierreAnnot_Utp6, PierreAnnot_VaoD, PierreAnnot_YvdD, POU_POU_fgenesh2_kg.C_Chr_01000050, SAR_63158, SAR_PierreAnnot_Ntr21
